# Protein modification > lipidation > Cys-linked prenylation

Organism: Prasinoderma coloniale
Source: MapMan bin assignment (PLAZA 5.0)

Protein modification > lipidation > Cys-linked prenylation > type-I protein prenyltransferase heterodimer (2):
PRCOL_00002137, PRCOL_00002257

Protein modification > lipidation > Cys-linked prenylation > farnesyl-L-cysteine lyase (FLCY) (1):
- PRCOL_00003919

Identifier: 18.3.2
Parent bin: Protein modification > lipidation
Child terms with annotated genes: Protein modification > lipidation > Cys-linked prenylation > type-I protein prenyltransferase heterodimer (2); Protein modification > lipidation > Cys-linked prenylation > farnesyl-L-cysteine lyase (FLCY) (1)
